Organism: Edhazardia aedis USNM 41457. Proteins placed by automatic annotation (unreviewed entries).

Member: tRNA (guanine(46)-N(7))-methyltransferase (EC 2.1.1.33). Genes: TRM8 (EDEG_02940, J9DMT9)
  guanosine(46) in tRNA + S-adenosyl-L-methionine = N(7)-methylguanosine(46) in tRNA + S-adenosyl-L-homocysteine [RHEA:42708]

Pathway: N(7)-methylguanine-tRNA biosynthesis (trna modification) in Edhazardia aedis USNM 41457.
